Glycolysis in Antarcticibacterium flavum JB01H24

Genome GCF_006159205.1 (Bacteroidota); 11 of 18 orthologous groups present.

- Glk, Glucokinase (COG0837; EC 2.7.1.2): FHG64_RS00635 (WP_139064637.1, 363 aa)
  D-glucose + ATP = D-glucose 6-phosphate + ADP + H(+)
- Pgi, Glucose-6-phosphate isomerase (COG0166; EC 5.3.1.9): FHG64_RS08825 (WP_139066052.1, 543 aa)
  alpha-D-glucose 6-phosphate = beta-D-fructose 6-phosphate
- PfkA, 6-phosphofructokinase, ATP- or PPi-dependent (COG0205; EC 2.7.1.11;EC 2.7.1.90): FHG64_RS01090 (WP_139064680.1, 328 aa), FHG64_RS04495 (WP_139065298.1, 328 aa), FHG64_RS12940 (WP_139066798.1, 324 aa)
  beta-D-fructose 6-phosphate + ATP = beta-D-fructose 1,6-bisphosphate + ADP + H(+); beta-D-fructose 6-phosphate + diphosphate = beta-D-fructose 1,6-bisphosphate + phosphate + H(+)
- RbsK, 6-phosphofructokinase, ribokinase family (COG0524; EC 2.7.1.11): FHG64_RS06020 (WP_139065579.1, 297 aa), FHG64_RS10030 (WP_139066272.1, 312 aa), FHG64_RS10450 (WP_139066351.1, 322 aa)
  beta-D-fructose 6-phosphate + ATP = beta-D-fructose 1,6-bisphosphate + ADP + H(+)
- Fba, Fructose bisphosphate aldolase, class II (COG0191; EC 4.1.2.13): FHG64_RS13435 (WP_139066888.1, 355 aa)
  beta-D-fructose 1,6-bisphosphate = D-glyceraldehyde 3-phosphate + dihydroxyacetone phosphate
- FbaB, Fructose bisphosphate aldolase, class IA (COG1830; EC 4.1.2.13): FHG64_RS12930 (WP_139066797.1, 353 aa), FHG64_RS15690 (WP_139067286.1, 352 aa)
  beta-D-fructose 1,6-bisphosphate = D-glyceraldehyde 3-phosphate + dihydroxyacetone phosphate
- TpiA, Triosephosphate isomerase (COG0149; EC 5.3.1.1): FHG64_RS05225 (WP_139065433.1, 254 aa)
  D-glyceraldehyde 3-phosphate = dihydroxyacetone phosphate
- GapA, Glyceraldehyde-3-phosphate dehydrogenase (COG0057; EC 1.2.1.12): FHG64_RS04490 (WP_139065297.1, 332 aa), FHG64_RS12925 (WP_139066796.1, 337 aa), FHG64_RS13815 (WP_139066955.1, 335 aa), FHG64_RS14345 (WP_139067046.1, 482 aa)
  D-glyceraldehyde 3-phosphate + phosphate + NAD(+) = (2R)-3-phospho-glyceroyl phosphate + NADH + H(+)
- Pgk, 3-phosphoglycerate kinase (COG0126; EC 2.7.2.3): FHG64_RS09480 (WP_139066176.1, 394 aa)
  (2R)-3-phosphoglycerate + ATP = (2R)-3-phospho-glyceroyl phosphate + ADP
- GpmI, Phosphoglycerate mutase, BPG-independent (COG0696; EC 5.4.2.12): FHG64_RS13655 (WP_139066926.1, 505 aa)
  (2R)-2-phosphoglycerate = (2R)-3-phosphoglycerate
- PykF, Pyruvate kinase (COG0469; EC 2.7.1.40): FHG64_RS05165 (WP_139065422.1, 514 aa), FHG64_RS10065 (WP_139066279.1, 476 aa)
  pyruvate + ATP = phosphoenolpyruvate + ADP + H(+)
Not found in this genome: Hxk (COG5026), OxdD (COG2140), Pfk2 (COG4809), Fba1 (COG3588), GpmA (COG0588), ApgM (COG3635), Eno (COG0148)
